A KEGG organism pathway
Organism: Candidatus Nitrosomarinus catalinensis (Prokaryotes > Archaea > Nitrososphaerota > Nitrosomarinus)
Derived from the reference map by orthology, which does not show that the pathway is active here.

## Reaction sequence 1 (genes listed for only part of it)
(1) 3-Methyl-2-oxobutanoic acid => 2-Dehydropantoate. 5,10-Methylenetetrahydrofolate + 3-Methyl-2-oxobutanoic acid + H2O <=> Tetrahydrofolate + 2-Dehydropantoate (R01226, EC 2.1.2.11). Catalysed by 3-methyl-2-oxobutanoate hydroxymethyltransferase: NMSP_1636.
(2) 2-Dehydropantoate <=> (R)-Pantoate. Reaction R02472. No gene is listed for this step.
(3) (R)-Pantoate => (R)-4-Phosphopantoate. ATP + (R)-Pantoate <=> ADP + (R)-4-Phosphopantoate (R09378, EC 2.7.1.169). Catalysed by pantoate kinase: NMSP_1634.
(4) (R)-4-Phosphopantoate => D-4'-Phosphopantothenate. ATP + (R)-4-Phosphopantoate + beta-Alanine <=> AMP + Diphosphate + D-4'-Phosphopantothenate (R09379, EC 6.3.2.36). Catalysed by 4-phosphopantoate---beta-alanine ligase: NMSP_1635.
(5) D-4'-Phosphopantothenate => (R)-4'-Phosphopantothenoyl-L-cysteine. CTP + D-4'-Phosphopantothenate + L-Cysteine <=> CMP + Diphosphate + (R)-4'-Phosphopantothenoyl-L-cysteine (R04231, EC 6.3.2.5). Catalysed by phosphopantothenoylcysteine decarboxylase / phosphopantothenate---cysteine ligase: NMSP_1637.
(6) (R)-4'-Phosphopantothenoyl-L-cysteine => Pantetheine 4'-phosphate. (R)-4'-Phosphopantothenoyl-L-cysteine <=> Pantetheine 4'-phosphate + CO2 (R03269, EC 4.1.1.36). Catalysed by phosphopantothenoylcysteine decarboxylase / phosphopantothenate---cysteine ligase: NMSP_1637.
(7) Pantetheine 4'-phosphate <=> Dephospho-CoA. ATP + Pantetheine 4'-phosphate <=> Diphosphate + Dephospho-CoA (R03035, EC 2.7.7.3). Catalysed by pantetheine-phosphate adenylyltransferase: coaD (NMSP_0269).
(8) Dephospho-CoA => CoA. GTP + Dephospho-CoA <=> GDP + CoA (R12608, EC 2.7.1.237). Catalysed by GTP-dependent dephospho-CoA kinase: NMSP_0442.

## Further reactions
L-Valine <=> 3-Methyl-2-oxobutanoic acid. L-Valine + 2-Oxoglutarate <=> 3-Methyl-2-oxobutanoic acid + L-Glutamate (R01214, EC 2.6.1.42). Catalysed by branched-chain amino acid aminotransferase: NMSP_1462, NMSP_1516.
Pyruvate => (S)-2-Acetolactate. (S)-2-Acetolactate + CO2 <=> 2 Pyruvate (R00226, EC 2.2.1.6). Catalysed by acetolactate synthase I/II/III large subunit: NMSP_0545; acetolactate synthase I/III small subunit: NMSP_0546.
(S)-2-Acetolactate => (R)-2,3-Dihydroxy-3-methylbutanoate. (R)-2,3-Dihydroxy-3-methylbutanoate + NADP+ <=> (S)-2-Acetolactate + NADPH + H+ (R04439, EC 1.1.1.86). Catalysed by ketol-acid reductoisomerase: NMSP_0667.
(R)-2,3-Dihydroxy-3-methylbutanoate => 3-Methyl-2-oxobutanoic acid. (R)-2,3-Dihydroxy-3-methylbutanoate <=> 3-Methyl-2-oxobutanoic acid + H2O (R04441, EC 4.2.1.9). Catalysed by dihydroxy-acid dehydratase: NMSP_0872.
5,6-Dihydrouracil => 3-Ureidopropionate. 5,6-Dihydrouracil + H2O <=> 3-Ureidopropionate (R02269, EC 3.5.2.2). Catalysed by dihydropyrimidinase: NMSP_1497.

The pathway described above: Pantothenate and CoA biosynthesis - Candidatus Nitrosomarinus catalinensis
KEGG pathway nct00770
Class: Metabolism > Metabolism of cofactors and vitamins

## Modules complete in this genome
Valine/isoleucine biosynthesis, pyruvate => valine / 2-oxobutanoate => isoleucine (M00019)
